LPS core biosynthesis in Pandoraea terrigena

Class: Bacterial outer membrane biogenesis. Proteins placed by automatic annotation (unreviewed entries).

Member: lipid IVA 3-deoxy-D-manno-octulosonic acid transferase (EC 2.4.99.12). Genes: PTE31013_01346 (A0A5E4TDM4)
  lipid IVA (E. coli) + CMP-3-deoxy-beta-D-manno-octulosonate = alpha-Kdo-(2->6)-lipid IVA (E. coli) + CMP + H(+) [RHEA:28066]
